One subsystem of EMBL GEMs Ruania albidiflava DSM 18029, a genome-scale metabolic model of Ruania albidiflava DSM 18029: 6 reactions and 3 genes.
The model file names no subsystems; reactions are grouped by the subsystem or pathway that their identifiers have in BiGG, VMH, KEGG or MetaCyc, so a group may be only a fragment of its pathway.

1. FMNH2 dependent monooxygenase
   Reduced FMN + O2 + Taurine -> Aminoacetaldehyde + FMN + H+ + H2O + Sulfite  (cytosol)
   Genes: WP_027286623.1

2. Aminoacetaldehyde oxidation
   Aminoacetaldehyde + H2O + Nicotinamide adenine dinucleotide -> Glycine + 2 H+ + Nicotinamide adenine dinucleotide - reduced  (cytosol)

3. Sulfite reductase (NADPH2), EC 1.8.1.2
   5 H+ + 3 Nicotinamide adenine dinucleotide phosphate - reduced + Sulfite -> 3 H2O + Hydrogen sulfide + 3 Nicotinamide adenine dinucleotide phosphate  (cytosol)

4. Thiosulfate Reductase, EC 2.8.1.3
   2 Reduced glutathione + Thiosulfate <-> Oxidized glutathione + Hydrogen sulfide + Sulfite  (cytosol)

5. MSHAMID
   H2O + Bimane conjugated mycothiol (mtb) -> 1D-myo-inositol 2-deoxy-D-glucopyranoside + Acetyl-cystine-bimane  (cytosol)
   Genes: WP_027286796.1

6. Mycothiol synthase
   Acetyl-CoA + Cys-1D-myo-inositol 2-deoxy-D-glucopyranoside -> Coenzyme A + Mycothiol (reduced)  (cytosol)
   Genes: WP_084480659.1

Subsystem: Sulfur metabolism